Pathway: Thiamine metabolism - Methanosarcina barkeri MS
KEGG pathway mby00730
Organism: Methanosarcina barkeri MS (Prokaryotes > Archaea > Methanobacteriota > Methanosarcina)
The steps and any description are KEGG's general ones. This genome's genes are matched to them by orthology.
Class: Metabolism > Metabolism of cofactors and vitamins

Thiamine biosynthesis, archaea, AIR (+ NAD+) => TMP/TPP (module M00896, complete in this genome)
1) Glycine + NAD+ => ADP-5-ethyl-4-methylthiazole-2-carboxylate. NAD+ + Glycine + Hydrogen sulfide <=> Nicotinamide + ADP-5-ethyl-4-methylthiazole-2-carboxylate + 3 H2O (R12026, EC 2.4.2.59). Catalysed by sulfide-dependent adenosine diphosphate thiazole synthase: MSBRM_2409.
2) ADP-5-ethyl-4-methylthiazole-2-carboxylate => 2-(2-Carboxy-4-methylthiazol-5-yl)ethyl phosphate. Reaction R10711. No gene is listed for this step.
3) New starting compound: Aminoimidazole ribotide => 4-Amino-2-methyl-5-(phosphooxymethyl)pyrimidine. Aminoimidazole ribotide + S-Adenosyl-L-methionine <=> 4-Amino-2-methyl-5-(phosphooxymethyl)pyrimidine + 5'-Deoxyadenosine + L-Methionine + Formate + CO (R03472, EC 4.1.99.17). Catalysed by phosphomethylpyrimidine synthase: MSBRM_2370, MSBRM_3160.
4) 4-Amino-2-methyl-5-(phosphooxymethyl)pyrimidine => 4-Amino-5-hydroxymethyl-2-methylpyrimidine diphosphate. ATP + 4-Amino-2-methyl-5-(phosphooxymethyl)pyrimidine <=> ADP + 4-Amino-5-hydroxymethyl-2-methylpyrimidine diphosphate (R04509, EC 2.7.4.7). Catalysed by hydroxymethylpyrimidine kinase / phosphomethylpyrimidine kinase / thiamine-phosphate diphosphorylase: MSBRM_1279.
5) 4-Amino-5-hydroxymethyl-2-methylpyrimidine diphosphate + 2-(2-Carboxy-4-methylthiazol-5-yl)ethyl phosphate => Thiamin monophosphate. 4-Amino-5-hydroxymethyl-2-methylpyrimidine diphosphate + 2-(2-Carboxy-4-methylthiazol-5-yl)ethyl phosphate <=> Thiamin monophosphate + Diphosphate + CO2 (R10712, EC 2.5.1.3). Catalysed by thiamine-phosphate pyrophosphorylase: MSBRM_1171; hydroxymethylpyrimidine kinase / phosphomethylpyrimidine kinase / thiamine-phosphate diphosphorylase: MSBRM_1279; thiamine-phosphate diphosphorylase: MSBRM_1572.
6) Thiamin monophosphate => Thiamin diphosphate. ATP + Thiamin monophosphate <=> ADP + Thiamin diphosphate (R00617, EC 2.7.4.16). Catalysed by thiamine-monophosphate kinase: MSBRM_3467.

Thiamine salvage pathway, HMP/HET => TMP (module M00899, complete in this genome)
1) 5-(2-Hydroxyethyl)-4-methylthiazole => 4-Methyl-5-(2-phosphooxyethyl)thiazole. ATP + 5-(2-Hydroxyethyl)-4-methylthiazole <=> ADP + 4-Methyl-5-(2-phosphooxyethyl)thiazole (R04448, EC 2.7.1.50). Catalysed by hydroxyethylthiazole kinase: MSBRM_1170.
2) New starting compound: 4-Amino-5-hydroxymethyl-2-methylpyrimidine => 4-Amino-2-methyl-5-(phosphooxymethyl)pyrimidine. ATP + 4-Amino-5-hydroxymethyl-2-methylpyrimidine <=> ADP + 4-Amino-2-methyl-5-(phosphooxymethyl)pyrimidine (R03471, EC 2.7.1.49). Catalysed by hydroxymethylpyrimidine kinase / phosphomethylpyrimidine kinase / thiamine-phosphate diphosphorylase: MSBRM_1279.
3) 4-Amino-2-methyl-5-(phosphooxymethyl)pyrimidine => 4-Amino-5-hydroxymethyl-2-methylpyrimidine diphosphate. Reaction R04509 (MSBRM_1279), as in step 4 of module M00896.
4) 4-Amino-5-hydroxymethyl-2-methylpyrimidine diphosphate + 4-Methyl-5-(2-phosphooxyethyl)thiazole => Thiamin monophosphate. 4-Amino-5-hydroxymethyl-2-methylpyrimidine diphosphate + 4-Methyl-5-(2-phosphooxyethyl)thiazole <=> Diphosphate + Thiamin monophosphate (R03223, EC 2.5.1.3). Catalysed by thiamine-phosphate pyrophosphorylase: MSBRM_1171; hydroxymethylpyrimidine kinase / phosphomethylpyrimidine kinase / thiamine-phosphate diphosphorylase: MSBRM_1279; thiamine-phosphate diphosphorylase: MSBRM_1572.

Further reactions
* Adenylyl-[sulfur-carrier protein] => Thiocarboxy-[sulfur-carrier protein]. [Enzyme]-S-sulfanylcysteine + Adenylyl-[sulfur-carrier protein] + Reduced acceptor <=> AMP + Thiocarboxy-[sulfur-carrier protein] + [Enzyme]-cysteine + Acceptor (R07461, EC 2.8.1.4). Catalysed by tRNA uracil 4-sulfurtransferase: MSBRM_2096.
* Thiamin monophosphate => Thiamine. Thiamin monophosphate + H2O <=> Thiamine + Orthophosphate (R02135, EC 3.1.3.1, 3.1.3.100). Catalysed by alkaline phosphatase: MSBRM_1308; ribosome biogenesis GTPase / thiamine phosphate phosphatase: MSBRM_1373.
* Thiamin diphosphate => Thiamin monophosphate. Thiamin diphosphate + H2O <=> Thiamin monophosphate + Orthophosphate (R00615, EC 3.6.1.15, 3.6.1.-). Catalysed by nucleoside-triphosphatase: MSBRM_1532; ribosome biogenesis GTPase / thiamine phosphate phosphatase: MSBRM_1373.
* Thiamin diphosphate => Thiamin triphosphate. Thiamin diphosphate + ADP <=> Thiamin triphosphate + AMP (R11319, EC 2.7.4.3). Catalysed by adenylate kinase: MSBRM_2589.
* [Enzyme]-cysteine + L-Cysteine => [Enzyme]-S-sulfanylcysteine. [Enzyme]-cysteine + L-Cysteine <=> [Enzyme]-S-sulfanylcysteine + L-Alanine (R07460, EC 2.8.1.7). Catalysed by cysteine desulfurase: MSBRM_1254, MSBRM_1603, MSBRM_2955.

Modules complete in this genome
* Thiamine biosynthesis, archaea, AIR (+ NAD+) => TMP/TPP (M00896)
* Thiamine salvage pathway, HMP/HET => TMP (M00899)
